Organism: Saccharopolyspora gloriosae. Proteins placed by automatic annotation (unreviewed entries).

Sub-pathway: dimethylallyl diphosphate from (2E)-4-hydroxy-3-methylbutenyl diphosphate
Step 1 of 1: 4-hydroxy-3-methylbut-2-enyl diphosphate reductase (EC 1.17.7.4). Genes: ispH (BJ969_000446, A0A840NAW2)
  dimethylallyl diphosphate + 2 oxidized [2Fe-2S]-[ferredoxin] + H2O = (2E)-4-hydroxy-3-methylbut-2-enyl diphosphate + 2 reduced [2Fe-2S]-[ferredoxin] + 2 H(+) [RHEA:24825]
  isopentenyl diphosphate + 2 oxidized [2Fe-2S]-[ferredoxin] + H2O = (2E)-4-hydroxy-3-methylbut-2-enyl diphosphate + 2 reduced [2Fe-2S]-[ferredoxin] + 2 H(+) [RHEA:24488]

Sub-pathway: dimethylallyl diphosphate from isopentenyl diphosphate
Step 1 of 1: isopentenyl-diphosphate Delta-isomerase (EC 5.3.3.2). Genes: idi (BJ969_004982, A0A840NK02)
  isopentenyl diphosphate = dimethylallyl diphosphate [RHEA:23284]

Pathway: dimethylallyl diphosphate biosynthesis (isoprenoid biosynthesis) in Saccharopolyspora gloriosae.
